One subsystem of 110505.10 (emmamglass/ProbioticsAndWomensHealth), a genome-scale metabolic model of Mycobacterium heckeshornense: 22 reactions and 27 genes.
The model file names no subsystems; reactions are grouped by the subsystem or pathway that their identifiers have in BiGG, VMH, KEGG or MetaCyc, so a group may be only a fragment of its pathway.
The model names genes by KEGG entries, such as mxe:MYXE_47460. These are probably homologs, not this organism's own genes.

1. Nad(P)(+) Transhydrogenase (B-Specific), EC 1.6.1.1, 1.6.1.2, 1.6.1.3
   NAD + NADPH <=> NADH + NADP  (cytosol)
   Genes: mxe:MYXE_47460 or mxe:MYXE_47450 or mxe:MYXE_47470

2. NAD diphosphatase, EC 3.6.1.22, 3.6.1.9
   H2O + NAD => AMP + 2 H+ + Nicotinamide ribonucleotide  (cytosol)
   Genes: mxe:MYXE_36320 or mpa:MAP_3299c

3. Nicotinamide ribonucleotide phosphohydrolase, EC 3.1.3.5
   Nicotinamide ribonucleotide + H2O <=> N-Ribosylnicotinamide + Phosphate  (cytosol)
   Genes: bana:BARAN1_0251

4. N-ribosylnicotinamide ribohydrolase, EC 3.2.2.-, 3.2.2.1
   H2O + N-Ribosylnicotinamide => beta-D-Ribofuranose + H+ + Nicotinamide  (cytosol)
   Genes: mxe:MYXE_38400

5. Nicotinamidase, EC 3.5.1.19, 3.5.1.4
   Nicotinamide + H2O <=> NH3 + Niacin  (cytosol)
   Genes: sfu:Sfum_2603 or mxe:MYXE_23830 or mmin:MMIN_37020

6. Nicotinate Phosphoribosyltransferase, EC 2.4.2.11
   PPi + Nicotinate ribonucleotide <=> Niacin + PRPP  (cytosol)
   Genes: rrz:CS378_21805 or mxe:MYXE_16580 or aaxa:NCTC10138_01451

7. Nicotinate D-ribonucleoside:orthophosphate ribosyltransferase, EC 2.4.2.1
   Nicotinate D-ribonucleoside + Phosphate <=> H+ + Niacin + Ribose 1-phosphate  (cytosol)
   Genes: mxe:MYXE_37780

8. N-Ribosylnicotinamide:orthophosphate ribosyltransferase, EC 2.4.2.1
   Phosphate + N-Ribosylnicotinamide <=> H+ + Nicotinamide + Ribose 1-phosphate  (cytosol)
   Genes: mxe:MYXE_37780

9. Atp:Nicotinamide-Nucleotide Adenylyltransferase, Nucleus, EC 2.7.7.1, 2.7.7.18
   ATP + Nicotinamide ribonucleotide <=> NAD + PPi  (cytosol)
   Genes: mnv:MNVI_01320 or mul:MUL_3692

10. Nicotinamide-D-ribonucleotide amidohydrolase, EC 3.5.1.42
   H2O + Nicotinamide ribonucleotide <=> NH3 + Nicotinate ribonucleotide  (cytosol)
   Genes: mxe:MYXE_24780

11. Nicotinate D-ribonucleotide phosphohydrolase, EC 3.1.3.5
   Nicotinate ribonucleotide + H2O => Nicotinate D-ribonucleoside + Phosphate  (cytosol)
   Genes: bana:BARAN1_0251

12. Deamino-NAD+ nucleotidohydrolase, EC 3.6.1.22, 3.6.1.9
   Deamido-NAD + H2O <=> AMP + 2 H+ + Nicotinate ribonucleotide  (cytosol)
   Genes: mxe:MYXE_36320 or mpa:MAP_3299c

13. Atp:Nicotinamide-Nucleotide Adenylyltransferase, Nucleus, EC 2.7.7.1, 2.7.7.18
   ATP + Nicotinate ribonucleotide => PPi + Deamido-NAD  (cytosol)
   Genes: mnv:MNVI_01320 or mul:MUL_3692

14. Nad(+) Synthase (Glutamine-Hydrolysing), EC 6.3.5.1
   H2O + ATP + L-Glutamine + Deamido-NAD => NAD + PPi + AMP + L-Glutamate + 2 H+  (cytosol)
   Genes: mxe:MYXE_18280

15. Rxnbwi-19.X, EC 2.7.1.23
   ATP + NAD <=> NADP + ADP + H+  (cytosol)
   Genes: mxe:MYXE_26710 or actn:L083_6440

16. L-Aspartate Oxidase, EC 1.4.3.16
   O2 + L-Aspartate => H2O2 + Iminoaspartate  (cytosol)
   Genes: mxe:MYXE_27750

17. Quinolinate Synthase, EC 2.5.1.72
   Glycerone-phosphate + Iminoaspartate => 2 H2O + Phosphate + H+ + Quinolinate  (cytosol)
   Genes: mxe:MYXE_27760 or saga:M5M_19155

18. L-aspartate:NADP+ oxidoreductase (deaminating), EC 1.4.1.21
   NADP + L-Aspartate <=> NADPH + H+ + Iminoaspartate  (cytosol)
   Genes: ldn:H9L06_04415

19. L-aspartate:NAD+ oxidoreductase (deaminating), EC 1.4.1.21
   NAD + L-Aspartate <=> NADH + H+ + Iminoaspartate  (cytosol)
   Genes: ldn:H9L06_04415

20. Maleamate Amidohydrolase, EC 3.5.1.107
   Maleate + NH3 <=> Maleamate + H2O  (cytosol)
   Genes: lrz:BJI69_15095

21. N-Formylmaleamic Acid Amidohydrolase, EC 3.5.1.106
   N-Formyl maleamic acid + H2O <=> Formate + H+ + Maleamate  (cytosol)
   Genes: sng:SNE_A16390

22. 6-hydroxypseudooxynicotinemonooxygenase, EC 1.14.18.-
   2 6-Hydroxypseudooxynicotine + O2 => 2 2,6-Dihydroxypseudooxynicotine  (cytosol)
   Genes: arx:ARZXY2_4556

Subsystem: Nicotinate and nicotinamide metabolism